Organism: Oleiagrimonas soli. Proteins placed by automatic annotation (unreviewed entries).

Sub-pathway: AMP from ADP
Step 1 of 1: adenylate kinase (EC 2.7.4.3). Genes: adk (LF63_0113835, A0A099CSQ4)
  AMP + ATP = 2 ADP [RHEA:12973]

Sub-pathway: AMP from adenine
Step 1 of 1: adenine phosphoribosyltransferase (EC 2.4.2.7). Genes: apt (LF63_0112070, A0A099CTT6)
  AMP + diphosphate = 5-phospho-alpha-D-ribose 1-diphosphate + adenine [RHEA:16609]

Pathway: AMP biosynthesis via salvage pathway (purine metabolism) in Oleiagrimonas soli.
